Organism: Arenimonas metalli CF5-1. Proteins placed by automatic annotation (unreviewed entries).

Sub-pathway: L-tryptophan from chorismate
Step 1 of 5: anthranilate synthase (EC 4.1.3.27). Genes: trpE (N787_06145, A0A091B9V4)
  chorismate + L-glutamine = anthranilate + pyruvate + L-glutamate + H(+) [RHEA:21732]
Step 2 of 5: anthranilate phosphoribosyltransferase (EC 2.4.2.18). Genes: trpD (N787_06125, A0A091B6I6)
  N-(5-phospho-beta-D-ribosyl)anthranilate + diphosphate = 5-phospho-alpha-D-ribose 1-diphosphate + anthranilate [RHEA:11768]
Step 3 of 5: phosphoribosylanthranilate isomerase (EC 5.3.1.24). Genes: trpF (N787_00155, A0A091B6V6)
  N-(5-phospho-beta-D-ribosyl)anthranilate = 1-(2-carboxyphenylamino)-1-deoxy-D-ribulose 5-phosphate [RHEA:21540]
Step 4 of 5: indole-3-glycerol-phosphate synthase (EC 4.1.1.48). Genes: trpC (N787_06120, A0A091B9U9)
  1-(2-carboxyphenylamino)-1-deoxy-D-ribulose 5-phosphate + H(+) = (1S,2R)-1-C-(indol-3-yl)glycerol 3-phosphate + CO2 + H2O [RHEA:23476]
Step 5 of 5: tryptophan synthase (EC 4.2.1.20). Genes: trpB (N787_00160, A0A091BC26), trpA (N787_00165, A0A091BVM6)
  (1S,2R)-1-C-(indol-3-yl)glycerol 3-phosphate + L-serine = D-glyceraldehyde 3-phosphate + L-tryptophan + H2O [RHEA:10532]

Pathway: L-tryptophan biosynthesis (amino-acid biosynthesis) in Arenimonas metalli CF5-1.
